# Virion - Hepatitis viruses - Rhinolophus hipposideros (lesser horseshoe bat)
KEGG pathway rhii03272
Organism: Rhinolophus hipposideros (lesser horseshoe bat) (Eukaryotes > Animals > Mammals > Chiroptera)
Projected from a reference pathway through KEGG orthologs, so not all of it need apply to this organism.
Only part of this genome's gene assignments is listed here.
Class: Genetic Information Processing > Information processing in viruses

[Genes]
  DPP4 (308499256): dipeptidyl-peptidase 4 [K01278; EC 3.4.14.5]
  EGFR (308510177): epidermal growth factor receptor [K04361; EC 2.7.10.1]
  CLDN7 (308488109): claudin [K06087]
  CLDN20 (308491116): claudin [K06087]
  CLDN5 (308492134): claudin [K06087]
  CLDN6 (308493654): claudin [K06087]
  CLDN9 (308493657): claudin [K06087]
  CLDN2 (308494376): claudin [K06087]
  CLDN34 (308495205): claudin [K06087]
  LOC308496528 (308496528): claudin [K06087]
  CLDN23 (308496647): claudin [K06087]
  CLDN22 (308496724): claudin [K06087]
  CLDN10 (308496731): claudin [K06087]
  CLDN3 (308499829): claudin [K06087]
  CLDN4 (308499925): claudin [K06087]
  CLDN15 (308499932): claudin [K06087]
  CLDN19 (308501074): claudin [K06087]
  CLDN25 (308503503): claudin [K06087]
  CLDN11 (308505395): claudin [K06087]
  CLDN16 (308507108): claudin [K06087]
  CLDN1 (308507116): claudin [K06087]
  CLDN14 (308507411): claudin [K06087]
  CLDN18 (308507776): claudin [K06087]
  CLDN17 (308508353): claudin [K06087]
  CLDN8 (308509497): claudin [K06087]
  CLDN12 (308510277): claudin [K06087]
  OCLN (308500268): occludin [K06088]
  HSPG2 (308500389): basement membrane-specific heparan sulfate proteoglycan core protein [K06255]
  CD63 (308502388): CD63 antigen [K06497]
  LAMP2 (308494942): lysosomal-associated membrane protein 1/2 [K06528]
  LAMP1 (308496407): lysosomal-associated membrane protein 1/2 [K06528]
  TSG101 (308503278): ESCRT-I complex subunit TSG101 [K12183]
  CHMP1A (308490115): charged multivesicular body protein 1 [K12197]
  LOC308494634 (308494634): charged multivesicular body protein 1 [K12197]
  CHMP1B (308510030): charged multivesicular body protein 1 [K12197]
  SCARB1 (308492368): scavenger receptor class B, member 1 [K13885]
  SLC10A1 (308497209): solute carrier family 10 (sodium/bile acid cotransporter), member 1 [K14341]
  CHMP7 (308509559): charged multivesicular body protein 7 [K15053]
  IST1 (308490022): vacuolar protein sorting-associated protein IST1 [K19476]
